Ubiquinone and other terpenoid-quinone biosynthesis - Parabacteroides goldsteinii
KEGG pathway pgol00130
Organism: Parabacteroides goldsteinii (Prokaryotes > Bacteria > Bacteroidota > Parabacteroides)
Projected from a reference pathway through KEGG orthologs, so not all of it need apply to this organism.
Class: Metabolism > Metabolism of cofactors and vitamins

Ubiquinone (UQ), also called coenzyme Q, and plastoquinone (PQ) are electron carriers in oxidative phosphorylation and photosynthesis, respectively. The quinoid nucleus of ubiquinone is derived from the shikimate pathway; 4-hydroxybenzoate is directly formed from chorismate in bacteria, while it can be formed from either chorismate or tyrosine in yeast. The following biosynthesis of terpenoid moiety involves reactions of prenylation, decarboxylation, and three hydroxylations alternating with three methylations. The order of these reactions are somewhat different between bacteria and yeast. Phylloquinone (vitamin K1), menaquinone (vitamin K2), and tocopherol (vitamin E) are fat-soluble vitamins. Phylloquinone is a compound present in all photosynthetic plants serving as a cofactor for photosystem I-mediated electron transport. Menaquinone is an obligatory component of the electron-transfer pathway in bacteria.

## Reactions
Chorismate <=> Isochorismate (R01717, EC 5.4.4.2). Catalysed by isochorismate synthase: K6V26_08565.
Isochorismate => 2-Succinyl-5-enolpyruvyl-6-hydroxy-3-cyclohexene-1-carboxylate. Isochorismate + 2-Oxoglutarate <=> 2-Succinyl-5-enolpyruvyl-6-hydroxy-3-cyclohexene-1-carboxylate + CO2 (R08165, EC 2.2.1.9). Catalysed by 2-succinyl-5-enolpyruvyl-6-hydroxy-3-cyclohexene-1-carboxylate synthase: menD (K6V26_08560).
2-Succinylbenzoyl-CoA <=> 1,4-Dihydroxy-2-naphthoyl-CoA. 2-Succinylbenzoyl-CoA <=> 1,4-Dihydroxy-2-naphthoyl-CoA + H2O (R07263, EC 4.1.3.36). Catalysed by naphthoate synthase: menB (K6V26_08555).
2-Methoxy-6-all-trans-polyprenyl-1,4-benzoquinol => 5-Methoxy-2-methyl-3-(all-trans-polyprenyl)benzene-1,4-diol. S-Adenosyl-L-methionine + 2-Methoxy-6-all-trans-polyprenyl-1,4-benzoquinol <=> S-Adenosyl-L-homocysteine + 5-Methoxy-2-methyl-3-(all-trans-polyprenyl)benzene-1,4-diol (R09737, EC 2.1.1.201). Catalysed by demethylmenaquinone methyltransferase / 2-methoxy-6-polyprenyl-1,4-benzoquinol methylase: ubiE (K6V26_02510).
1,4-Dihydroxy-2-naphthoate + all-trans-Polyprenyl diphosphate => Demethylmenaquinol. all-trans-Polyprenyl diphosphate + 1,4-Dihydroxy-2-naphthoate <=> Demethylmenaquinol + Diphosphate + CO2 (R10757, EC 2.5.1.74). Catalysed by 1,4-dihydroxy-2-naphthoate polyprenyltransferase: K6V26_13995.
Demethylmenaquinol => Menaquinol. Demethylmenaquinol + S-Adenosyl-L-methionine <=> Menaquinol + S-Adenosyl-L-homocysteine (R09736, EC 2.1.1.163). Catalysed by demethylmenaquinone methyltransferase / 2-methoxy-6-polyprenyl-1,4-benzoquinol methylase: ubiE.
2-Polyprenyl-6-methoxy-1,4-benzoquinone + S-Adenosyl-L-methionine <=> 2-Polyprenyl-3-methyl-6-methoxy-1,4-benzoquinone + S-Adenosyl-L-homocysteine (R08774). Catalysed by demethylmenaquinone methyltransferase / 2-methoxy-6-polyprenyl-1,4-benzoquinol methylase: ubiE.
